# Glycosphingolipid biosynthesis - ganglio series - Galdieria sulphuraria
KEGG pathway gsl00604
Organism: Galdieria sulphuraria (Eukaryotes > Plants > Red algae > Bangiophyceae)
Projected from a reference pathway through KEGG orthologs, so not all of it need apply to this organism.
Class: Metabolism > Glycan biosynthesis and metabolism

## Genes
  Gasu_59190: MFS transporter, PAT family isoform 1 [K03372; EC 2.3.1.-]
